Organism: Micromonospora rosaria. Proteins placed by automatic annotation (unreviewed entries).

Sub-pathway: CDP-diacylglycerol from sn-glycerol 3-phosphate
Step 3 of 3: phosphatidate cytidylyltransferase (EC 2.7.7.41). Genes: AWW66_25765 (A0A136PL26)
  a 1,2-diacyl-sn-glycero-3-phosphate + CTP + H(+) = a CDP-1,2-diacyl-sn-glycerol + diphosphate [RHEA:16229]

Pathway: CDP-diacylglycerol biosynthesis (phospholipid metabolism) in Micromonospora rosaria.
